DNA replication in Sphingorhabdus pulchriflava

Class: Genetic information processing. Proteins placed by automatic annotation (unreviewed entries).

Member: ribonucleoside-diphosphate reductase (EC 1.17.4.1). Genes: DXH95_00625 (A0A371BEI1), DXH95_00620 (A0A371BF04)
  a 2'-deoxyribonucleoside 5'-diphosphate + [thioredoxin]-disulfide + H2O = a ribonucleoside 5'-diphosphate + [thioredoxin]-dithiol [RHEA:23252]
